Glycosylphosphatidylinositol-anchor biosynthesis in Fusarium vanettenii 77-13-4

Class: Glycolipid biosynthesis. Proteins placed by automatic annotation (unreviewed entries).

Other members. Genes: NECHADRAFT_90275 (C7YI22), NECHADRAFT_90368 (C7YII2), NECHADRAFT_65855 (C7YII9), NECHADRAFT_65925 (C7YIZ4), NECHADRAFT_36419 (C7YMI7), NECHADRAFT_80581 (C7YS16), NECHADRAFT_71025 (C7YYK4), NECHADRAFT_83765 (C7YYQ1), NECHADRAFT_47092 (C7YYW6), NECHADRAFT_39802 (C7Z0Y3), NECHADRAFT_32358 (C7Z4S9), NECHADRAFT_33109 (C7Z5H3), NECHADRAFT_94458 (C7Z9F3), NECHADRAFT_70430 (C7Z9W1), NECHADRAFT_48269 (C7ZD65), NECHADRAFT_49995 (C7ZPP4)
